# Pentose and glucuronate interconversions - Aristolochia californica
KEGG pathway acak00040
Organism: Aristolochia californica (Eukaryotes > Plants > other Core angiosperms > Birthwort family)
Genes are placed on KEGG's reference pathway by orthology. The organism may not use every step.
Only part of this genome's gene assignments is listed here.
Class: Metabolism > Carbohydrate metabolism

## Pectin degradation (module M00081, complete in this genome)
(1) Pectin => Pectate. Pectin + n H2O <=> n Methanol + Pectate (R02362, EC 3.1.1.11). Catalysed by pectinesterase: 137934254, 137934258, 137934262, 137935483, 137937372, 137937860, 137937916, 137944758, 137948455, 137954027, 137954831, 137955858, 137956958, 137958538, 137958627, 137959682.
(2) Pectate => Digalacturonate. Pectate + H2O <=> Digalacturonate + Pectate (R02360, EC 3.2.1.15). Catalysed by polygalacturonase: 137938548, 137940761, 137944474.
(3) Digalacturonate => D-Galacturonate. Digalacturonate + H2O <=> 2 D-Galacturonate (R07413, EC 3.2.1.67). Catalysed by galacturan 1,4-alpha-galacturonidase: 137937455, 137940793, 137940794.

## UDP-GlcA biosynthesis, myo-inositol => GlcA => UDP-GlcA (module M00994, complete in this genome)
(1) myo-Inositol => D-Glucuronate. myo-Inositol + Oxygen <=> D-Glucuronate + H2O (R01184, EC 1.13.99.1). Catalysed by inositol oxygenase: 137945621, 137945942.
(2) D-Glucuronate <=> D-Glucuronate 1-phosphate. ATP + D-Glucuronate <=> ADP + D-Glucuronate 1-phosphate (R01476, EC 2.7.1.43). Catalysed by glucuronokinase: 137965368.
(3) D-Glucuronate 1-phosphate <=> UDP-glucuronate. UTP + D-Glucuronate 1-phosphate <=> Diphosphate + UDP-glucuronate (R01381, EC 2.7.7.64). Catalysed by UDP-sugar pyrophosphorylase: 137955660.

## Further reactions
- D-Glucuronate <=> L-Gulonate. L-Gulonate + NADP+ <=> D-Glucuronate + NADPH + H+ (R01481, EC 1.1.1.2). Catalysed by alcohol dehydrogenase (NADP+): 137942052.
- D-Xylulose <=> D-Xylulose 5-phosphate. ATP + D-Xylulose <=> ADP + D-Xylulose 5-phosphate (R01639, EC 2.7.1.17). Catalysed by xylulokinase: 137953117.
- D-Glucose 1-phosphate => UDP-glucose. UTP + D-Glucose 1-phosphate <=> Diphosphate + UDP-glucose (R00289, EC 2.7.7.64, 2.7.7.9). Catalysed by UTP--glucose-1-phosphate uridylyltransferase: 137938183; UDP-sugar pyrophosphorylase: 137955660.
- Pectate => D-Galacturonate. Pectate + H2O <=> D-Galacturonate + Pectate (R01982, EC 3.2.1.15, 3.2.1.67). Catalysed by polygalacturonase: 137938548, 137940761, 137944474; galacturan 1,4-alpha-galacturonidase: 137937455, 137940793, 137940794.
- Pectate => 4-(4-Deoxy-alpha-D-gluc-4-enuronosyl)-D-galacturonate. Pectate <=> 4-(4-Deoxy-alpha-D-gluc-4-enuronosyl)-D-galacturonate + Pectate (R02361, EC 4.2.2.2). Catalysed by pectate lyase: 137962125.
- D-Ribulose <=> D-Ribulose 5-phosphate. ATP + D-Ribulose <=> ADP + D-Ribulose 5-phosphate (R01526, EC 2.7.1.47). Catalysed by D-ribulokinase: 137950038; D-ribulokinase: 137939070.

## Modules complete in this genome
- Pectin degradation (M00081)
- UDP-GlcA biosynthesis, myo-inositol => GlcA => UDP-GlcA (M00994)
